Proline degradation in Paralysiella testudinis 26B

Genome GCF_016894345.1 (Betaproteobacteria); 2 of 2 orthologous groups present.

- AdhE, Succinate-semialdehyde dehydrogenase (COG1012; EC 1.2.1.16): JQU52_RS02770 (WP_230339641.1, 506 aa), JQU52_RS02975 (WP_268866634.1, 518 aa), JQU52_RS04845 (WP_230340011.1, 486 aa), JQU52_RS05050 (WP_230340047.1, 470 aa), JQU52_RS05280 (WP_230340092.1, 497 aa), JQU52_RS06055 (WP_230340237.1, 461 aa), JQU52_RS06880 (WP_230340377.1, 482 aa), JQU52_RS09720 (WP_230338291.1, 486 aa), JQU52_RS10510 (WP_230338438.1, 447 aa), JQU52_RS12045 (WP_230338725.1, 499 aa), JQU52_RS13960 (WP_230339059.1, 457 aa)
- PutA, Proline dehydrogenase (COG0506; EC 1.5.5.2): JQU52_RS10430 (WP_230338423.1, 1199 aa)
